# Streptomycin biosynthesis - Candidatus Liberibacter asiaticus psy62
KEGG pathway las00521
Organism: Candidatus Liberibacter asiaticus psy62 (Prokaryotes > Bacteria > Alphaproteobacteria > Liberibacter)
The steps and any description are KEGG's general ones. This genome's genes are matched to them by orthology.
Class: Metabolism > Biosynthesis of other secondary metabolites

Streptomycin is an aminocyclitol-aminoglycoside antibiotic produced by Streptomyces griseus. Streptomycin consists of aminocyclitol (streptidine), 6-deoxyhexose (streptose), and N-methyl-L-glucosamine moieties, which are formed by independent biosynthetic pathways. All of the moieties are derived from D-glucose. The streptidine moiety is synthesized via myo-inositol, which is then oxidized at C-1 and transaminated to give scyllo-inosamine. After phosphorylation, the compound is transamidinated by arginine. The same procedure is repeated at the C-3 position. The streptose moiety is made from D-glucose via a dTDP-glucose pathway. The exact biosynthetic route for the N-methyl-L-glucosamine moiety is unknown, though the biosynthetic gene cluster have been proposed.

dTDP-L-Rha biosynthesis, Glc-1P => dTDP-L-Rha (module M00793, complete in this genome)
(1) D-Glucose 1-phosphate => dTDP-glucose. dTTP + D-Glucose 1-phosphate <=> Diphosphate + dTDP-glucose (R02328, EC 2.7.7.24). Catalysed by glucose-1-phosphate thymidylyltransferase: rfbA (CLIBASIA_04105).
(2) dTDP-glucose => dTDP-4-oxo-6-deoxy-D-glucose. dTDP-glucose <=> dTDP-4-oxo-6-deoxy-D-glucose + H2O (R06513, EC 4.2.1.46). Catalysed by dTDP-glucose 4,6-dehydratase: rfbB (CLIBASIA_04095).
(3) dTDP-4-oxo-6-deoxy-D-glucose <=> dTDP-4-dehydro-beta-L-rhamnose (R06514, EC 5.1.3.13). Catalysed by dTDP-4-dehydrorhamnose 3,5-epimerase: rfbC (CLIBASIA_04090).
(4) dTDP-4-dehydro-beta-L-rhamnose => dTDP-L-rhamnose. dTDP-L-rhamnose + NADP+ <=> dTDP-4-dehydro-beta-L-rhamnose + NADPH + H+ (R02777, EC 1.1.1.133). Catalysed by dTDP-4-dehydrorhamnose reductase: rfbD (CLIBASIA_04100).

Further reactions
D-Glucose 1-phosphate <=> D-Glucose 6-phosphate (R08639, EC 5.4.2.2). Catalysed by phosphoglucomutase: CLIBASIA_05045.
1D-myo-Inositol 3-phosphate => myo-Inositol. 1D-myo-Inositol 3-phosphate + H2O <=> myo-Inositol + Orthophosphate (R01187, EC 3.1.3.25). Catalysed by myo-inositol-1(or 4)-monophosphatase: CLIBASIA_00195, CLIBASIA_01445.
D-Glucose => D-Glucose 6-phosphate. ATP + D-Glucose <=> ADP + D-Glucose 6-phosphate (R00299, EC 2.7.1.2). Catalysed by glucokinase: glk (CLIBASIA_00825).

Modules complete in this genome
dTDP-L-Rha biosynthesis, Glc-1P => dTDP-L-Rha (M00793)
